1867263.3 (emmamglass/ProbioticsAndWomensHealth): genome-scale metabolic model of Elizabethkingia occulta
File 1867263.3.sbml in the GitHub repository emmamglass/ProbioticsAndWomensHealth.

The model has 1261 reactions, 1358 metabolites and 1091 genes. Metabolites by compartment: cytosol 1315, extracellular 43.
The model file names no subsystems; reactions are grouped by the subsystem or pathway that their identifiers have in BiGG, VMH, KEGG or MetaCyc, so a group may be only a fragment of its pathway.

Subsystems (reactions, genes):
- Reactions with no subsystem: 112, 173
- Purine metabolism: 80, 99
- Pyrimidine metabolism: 64, 53
- Exchange and demand reactions: 44, 0
- Transport: 36, 0
- Fatty acid biosynthesis: 33, 23
- Glycine, serine and threonine metabolism: 29, 37
- Arginine and proline metabolism: 28, 40
- Glycolysis / Gluconeogenesis: 27, 41
- Ubiquinone and other terpenoid-quinone biosynthesis: 26, 35
- Cysteine and methionine metabolism: 25, 35
- Phenylalanine metabolism: 24, 37
- Porphyrin and chlorophyll metabolism: 23, 29
- Pentose phosphate pathway: 21, 31
- Alanine, aspartate and glutamate metabolism: 21, 38
- Fatty acid elongation: 20, 11
- Valine, leucine and isoleucine degradation: 20, 23
- Metabolism of xenobiotics by cytochrome P450: 20, 5
- Glycerophospholipid metabolism: 19, 24
- Phenylalanine, tyrosine and tryptophan biosynthesis: 18, 21
- Galactose metabolism: 17, 18
- Nicotinate and nicotinamide metabolism: 16, 20
- Valine, leucine and isoleucine biosynthesis: 16, 9
- Pantothenate and CoA biosynthesis: 15, 15
- Folate biosynthesis: 15, 14
- Lipopolysaccharide biosynthesis: 15, 16
- Histidine metabolism: 15, 16
- One carbon pool by folate: 14, 13
- Tryptophan metabolism: 14, 10
- Amino sugar and nucleotide sugar metabolism: 14, 24
- Fructose and mannose metabolism: 13, 21
- Citrate cycle (TCA cycle): 12, 21
- Riboflavin metabolism: 12, 14
- Pyruvate metabolism: 12, 20
- Drug metabolism - other enzymes: 11, 12
- Starch and sucrose metabolism: 11, 30
- Pentose and glucuronate interconversions: 11, 12
- Fatty Acid Degradation: 11, 23
- Lysine biosynthesis: 11, 17
- Terpenoid backbone biosynthesis: 11, 7
- Thiamine metabolism: 10, 20
- Vitamin B6 metabolism: 10, 8
- Tyrosine metabolism: 10, 13
- Glutathione metabolism: 9, 20
- Propanoate metabolism: 9, 8
- Limonene and pinene degradation: 9, 9
- Methane metabolism: 9, 11
- Peptidoglycan biosynthesis: 8, 10
- Glyoxylate and dicarboxylate metabolism: 8, 17
- Glycerolipid metabolism: 8, 12
- Benzoate degradation: 8, 14
- Steroid hormone biosynthesis: 8, 1
- Chlorocyclohexane and chlorobenzene degradation: 7, 9
- Streptomycin biosynthesis: 7, 15
- Glucosinolate biosynthesis: 7, 2
- beta-Alanine metabolism: 7, 7
- Sulfur metabolism: 6, 8
- Biotin metabolism: 6, 7
- Selenocompound metabolism: 5, 24
- Sphingolipid metabolism: 5, 12
- Geraniol degradation: 5, 6
- Naphthalene degradation: 5, 6
- Inositol phosphate metabolism: 5, 6
- Ascorbate and aldarate metabolism: 4, 5
- Chloroalkane and chloroalkene degradation: 4, 7
- Butanoate metabolism: 4, 4
- Steroid biosynthesis: 4, 3
- D-Glutamine and D-glutamate metabolism: 4, 6
- Biosynthesis of unsaturated fatty acids: 4, 10
- Drug metabolism - cytochrome P450: 4, 5
- Carotenoid biosynthesis: 4, 2
- Primary bile acid biosynthesis: 4, 1
- Cyanoamino acid metabolism: 3, 14
- Styrene degradation: 3, 2
- Aminobenzoate degradation: 3, 3
- fatty acid beta-oxidation II (peroxisome): 3, 6
- Synthesis and degradation of ketone bodies: 3, 4
- Monoterpenoid biosynthesis: 3, 1
- Nitrotoluene degradation: 3, 4
- Lysine degradation: 3, 3
- Nitrogen metabolism: 3, 5
- alpha-Linolenic acid metabolism: 3, 2
- Fluorobenzoate degradation: 2, 4
- Toluene degradation: 2, 4
- Caprolactam degradation: 2, 5
- Phenylpropanoid biosynthesis: 2, 14
- Steroid degradation: 2, 3
- D-Alanine metabolism: 2, 6
- Polyketide sugar unit biosynthesis: 2, 2
- Taurine and hypotaurine metabolism: 2, 2
- Arachidonic acid metabolism: 2, 3
- Xylene degradation: 2, 1
- Carbon fixation in photosynthetic organisms: 2, 4
- Aminoacyl-tRNA biosynthesis: 2, 1
- Penicillin and cephalosporin biosynthesis: 2, 2
- Phosphonate and phosphinate metabolism: 2, 2
- nylon-6 oligomer degradation: 1, 1
- superpathway of seleno-compound metabolism: 1, 3
- Ether lipid metabolism: 1, 3
- superpathway of cytosolic glycolysis (plants), pyruvate dehydrogenase and TCA cycle: 1, 6
- Kdo transfer to lipid IVA III (Chlamydia): 1, 1
- acetyl-CoA fermentation to butanoate II: 1, 2
- Glycosphingolipid biosynthesis - ganglio series: 1, 8
- cyanate degradation: 1, 6
- N-Glycan biosynthesis: 1, 4
- pyruvate fermentation to acetate and lactate I: 1, 7
- superpathway of (Kdo)2-lipid A biosynthesis: 1, 1
- enterobacterial common antigen biosynthesis: 1, 5
- beta-alanine biosynthesis II: 1, 1
- Dioxin degradation: 1, 1
- Polycyclic aromatic hydrocarbon degradation: 1, 1
- lactose degradation II: 1, 4
- Carbon fixation pathways in prokaryotes: 1, 1
- C5-Branched dibasic acid metabolism: 1, 2
- Lipoic acid metabolism: 1, 2
- molybdenum cofactor biosynthesis: 1, 4
- Biosynthesis of ansamycins: 1, 3
- base-degraded thiamine salvage: 1, 1
- Retinol metabolism: 1, 4
- Butirosin and neomycin biosynthesis: 1, 3
- L-lysine degradation VI: 1, 1
- unsaturated, even numbered fatty acid beta-oxidation: 1, 1
- Ethylbenzene degradation: 1, 2
- Bisphenol degradation: 1, 1
- Puromycin biosynthesis: 1, 1
- Biosynthesis of type II polyketide products: 1, 1
- rubber biosynthesis: 1, 0
- poly(ribitol phosphate) wall teichoic acid biosynthesis I (B. subtilis): 1, 0
- L-proline biosynthesis II (from arginine): 1, 0
- L-lysine biosynthesis I: 1, 0
- L-leucine degradation I: 1, 0
- iron reduction and absorption: 1, 0
- nitrogen fixation II (flavodoxin): 1, 0
- nitrite-dependent anaerobic methane oxidation: 1, 0
- superpathway of phospholipid biosynthesis I (bacteria): 1, 0
- assimilatory sulfate reduction II: 1, 0

Biomass reaction Biomass Reaction: 0.4 Protein biosynthesis + 0.15 RNA transcription + 0.05 DNA replication + 0.05 Lipid + 0.2 Cell Wall polymer + 0.2 Cofactor Pool + 20 H2O + 20 ATP => Biomass + 20 ADP + 20 Phosphate